Organism: Gossypium hirsutum
Source: MapMan bin assignment (PLAZA 5.0)

Genes assigned to this bin (2):
- Gohir.A01G132000
- Gohir.D01G121100

MapMan bin: Carbohydrate metabolism > oligosaccharide metabolism > raffinose alpha-galactosidase
Identifier: 3.4.4
Parent bin: Carbohydrate metabolism > oligosaccharide metabolism
